Methylglyoxal degradation in Oryza brachyantha

Class: Secondary metabolite metabolism. Proteins placed by automatic annotation (unreviewed entries).

Sub-pathway: (R)-lactate from methylglyoxal
Step 1 of 2: lactoylglutathione lyase (EC 4.4.1.5). Genes: OB05G17110 (J3M537), LOC102702096 (J3M5P4), LOC102713929 (J3MR16)
  (R)-S-lactoylglutathione = methylglyoxal + glutathione [RHEA:19069]
